Bacillus anthracis FDAARGOS_701

Carbohydrate-active enzymes of this genome, by CAZy family (locus or protein name [GenBank protein]).
Taxonomy ID: 1392
Lineage: cellular organisms; Bacteria; Bacillati; Bacillota; Bacilli; Caryophanales; Bacillaceae; Bacillus; Bacillus cereus group
Glycoside Hydrolases (GH) in 26 proteins; GlycosylTransferases (GT) in 42 proteins; Polysaccharide Lyases (PL) in 1 proteins; Carbohydrate Esterases (CE) in 11 proteins; Auxiliary Activitys (AA) in 2 proteins; Carbohydrate-Binding Modules (CBM) in 15 proteins

GH4 (1): FOC09_13710 (CelF) [QHA46177.1]
GH8 (1): FOC09_26640 [QHA48533.1]
GH13 (5): FOC09_08950 (TreC) [QHA45356.1]; FOC09_06465 [QHA44928.1]; FOC09_19515 (MalL) [QHA47236.1]; FOC09_22685 (AmyS) [QHA47826.1]; FOC09_10275 [QHA45589.1]
GH18 (1): FOC09_21295 [QHA47570.1]
GH18+CBM2 (1): FOC09_10205 [QHA45575.1]
GH23 (1): FOC09_03975 [QHA44475.1]
GH25 (3): FOC09_09740 [QHA45489.1]; FOC09_22900 [QHA47866.1]; FOC09_26040 [QHA48427.1]
GH32 (1): FOC09_08250 (ScrB) [QHA45247.1]
GH73 (1): FOC09_03470 [QHA44387.1]
GH113 (1): FOC09_23700 [QHA48014.1]
GH126 (1): FOC09_13640 [QHA46163.1]
GH170 (3): FOC09_07920 [QHA45187.1]; FOC09_08090 [QHA45218.1]; FOC09_08060 [QHA45212.1]
GHnc (1): FOC09_02765 [QHA44266.1]
GT1 (2): FOC09_26805 [QHA48563.1]; FOC09_02235 [QHA44171.1]
GT2 (7): FOC09_04015 (fragment) [QHA44480.1]; FOC09_06210 [QHA44880.1]; FOC09_01365 [QHA44027.1]; FOC09_04380 [QHA44539.1]; FOC09_06230 [QHA44884.1]; FOC09_12585 [QHA45967.1]; FOC09_12610 [QHA45971.1]
GT2+GT2 (6): FOC09_09660 [QHA45473.1]; FOC09_25015 [QHA48245.1]; FOC09_09640 [QHA48697.1]; FOC09_25040 [QHA48249.1]; FOC09_25025 [QHA48246.1]; FOC09_22540 [QHA47800.1]
GT4 (6): FOC09_13385 (fragment) [QHA46116.1]; FOC09_13370 [QHA46113.1]; FOC09_04660 (BshA) [QHA44590.1]; FOC09_12645 [QHA45978.1]; FOC09_15820 [QHA46539.1]; FOC09_13365 [QHA46112.1]
GT4+GT4 (1): FOC09_13390 [QHA46117.1]
GT5 (1): FOC09_15325 (GlgA) [QHA48734.1]
GT26 (2): FOC09_12650 [QHA45979.1]; FOC09_25730 [QHA48372.1]
GT28 (3): FOC09_20350 (MurG) [QHA48769.1]; FOC09_09620 [QHA45468.1]; FOC09_18340 (MurG) [QHA47016.1]
GT35 (1): FOC09_15330 (GlgP) [QHA46448.1]
GT51 (6): FOC09_01035 [QHA43969.1]; FOC09_12875 [QHA46021.1]; FOC09_06860 [QHA44999.1]; FOC09_09380 [QHA45438.1]; FOC09_05065 [QHA44665.1]; FOC09_04590 [QHA44576.1]
GT102 (1): FOC09_01360 [QHA44026.1]
GT119 (3): FOC09_20345 (SpovE) [QHA47390.1]; FOC09_19850 [QHA47302.1]; FOC09_18800 [QHA47101.1]
GT121 (1): FOC09_04385 [QHA44540.1]
GTnc (2): FOC09_04005 [QHA44478.1]; FOC09_22560 (fragment) [QHA47804.1]
PLnc (1): FOC09_13395 [QHA46118.1]
CE4 (9): FOC09_13735 [QHA46182.1]; FOC09_11490 (PdaB) [QHA45776.1]; FOC09_10010 (PdaA) [QHA45539.1]; FOC09_02740 [QHA44261.1]; FOC09_02805 [QHA44273.1]; FOC09_03385 [QHA44372.1]; FOC09_20875 [QHA47492.1]; FOC09_25400 [QHA48314.1]; FOC09_22095 (PdaB) [QHA47717.1]
CE9 (1): FOC09_19305 (NagA) [QHA48758.1]
CE14 (1): FOC09_04665 (Bshb1) [QHA44591.1]
AA10 (1): FOC09_25935 [QHA48408.1]
AA10+CBM5 (1): FOC09_26085 [QHA48435.1]
CBM34+GH13 (1): FOC09_19520 [QHA47237.1]
CBM41+CBM48+GH13 (1): FOC09_26390 (PulA) [QHA48801.1]
CBM48+GH13 (1): FOC09_15310 (GlgB) [QHA46445.1]
CBM50 (4): FOC09_17485 (ExsA) [QHA46855.1]; FOC09_04905 [QHA44636.1]; FOC09_04940 [QHA44643.1]; FOC09_17325 (SpoviD) [QHA46824.1]
CBM50+CBM50 (1): FOC09_21115 [QHA47537.1]
CBM50+CBM50+GH18 (1): FOC09_22145 [QHA47727.1]
CBM68+CBM48+GH13 (1): FOC09_16110 (PulA) [QHA46594.1]
CBM92 (1): FOC09_23870 [QHA48045.1]